Strigolactone signaling

Organism: Trifolium pratense
Source: Plant Reactome R-TPR-5654828; GO: response to strigolactone (GO:1902347)

Inferred computationally, by protein orthology, from the curated rice pathway; names of forms and residue numbers follow that pathway's proteins.

Parent pathway: Hormone signaling, transport, and metabolism; Shoot gravitropism: development, growth, and architecture of shoot in response to gravity
Sub-pathways:
- Strigolactone biosynthesis

Steps (the source gives no order; links and order are inferred where one step's product is used by another):

Reaction 1: DWARF3 (D3) [nucleoplasm]->D53/D3 complex [nucleoplasm]
Equation: Tp57577_TGAC_v2_gene4345 + Homologues of DWARF53 (D53) → D53/D3 complex
Location: nucleoplasm
Where:
  Homologues of DWARF53 (D53) = any of LOC123894785, Tp57577_TGAC_v2_gene34581, LOC123913467
  D53/D3 complex = complex of Tp57577_TGAC_v2_gene4345, Homologues of DWARF53 (D53)
Follows, from another pathway: Expression of DWARF3 (in Strigolactone-mediated axillary bud dormancy and suppression of tillering)
Leads to: step 2, step 4

Reaction 2: Formation of D53 repressor complex
Equation: D53/D3 complex + TPL/TPR → D3/D53/TPR:TPL complex
Location: nucleoplasm
Where:
  TPL/TPR = any of Homologues of TPL/TPR1 (Os01g0254100), Homologues of TPR3 (LOC_Os03g14980)
  Homologues of TPL/TPR1 (Os01g0254100) = any of Tp57577_TGAC_v2_gene22777, Tp57577_TGAC_v2_gene31366, LOC123890955, Tp57577_TGAC_v2_gene36598, Tp57577_TGAC_v2_gene31367
  Homologues of TPR3 (LOC_Os03g14980) = any of LOC123921511, LOC123899800
  D3/D53/TPR:TPL complex = complex of TPL/TPR, D53/D3 complex

Reaction 3: Strigolactone (SL) binds to its receptor D14
Equation: Tp57577_TGAC_v2_gene3785 + strigolactone → Strigolactone D14 complex
Location: nucleoplasm
Where:
  Strigolactone D14 complex = complex of strigolactone, Tp57577_TGAC_v2_gene3785
Leads to: step 4

Reaction 4: Ubiquitination of D53 in response to SL availability.
Equation: Ubiquitination complex + E2 + D53/D3 complex + Strigolactone D14 complex → D53/Ubiquitination complex
Location: nucleoplasm
Where:
  E2 = any of LOC123902598, LOC123902599
  D53/Ubiquitination complex = complex of Tp57577_TGAC_v2_gene4345, Homologues of DWARF53 (D53), Ubiquitination complex, E2
Leads to: step 5

Reaction 5: proteosome mediated degradation of D53
Equation: D53/Ubiquitination complex → proteosome mediated degraded D53
Location: nucleoplasm

Reaction 6: Transcription of IPA1
Outputs: Tp57577_TGAC_v2_gene24277
Location: nucleoplasm
Inhibited by: Homologues of DWARF53 (D53)

Members (sub-pathways included) (21): LOC123890955, LOC123892565, LOC123894785, LOC123899800, LOC123902598, LOC123902599, LOC123913467, LOC123916663, LOC123921511, Tp57577_TGAC_v2_gene15106, Tp57577_TGAC_v2_gene22777, Tp57577_TGAC_v2_gene24277, Tp57577_TGAC_v2_gene31366, Tp57577_TGAC_v2_gene31367, Tp57577_TGAC_v2_gene34581, Tp57577_TGAC_v2_gene3587, Tp57577_TGAC_v2_gene36598, Tp57577_TGAC_v2_gene3785, Tp57577_TGAC_v2_gene39056, Tp57577_TGAC_v2_gene39141, Tp57577_TGAC_v2_gene4345